# Pseudomonas xantholysinigenes RW9S1A

Carbohydrate-active enzymes of this genome, by CAZy family (locus or protein name [GenBank protein]).
Taxonomy ID: 2745490
Lineage: cellular organisms; Bacteria; Pseudomonadati; Pseudomonadota; Gammaproteobacteria; Pseudomonadales; Pseudomonadaceae; Pseudomonas
Glycoside Hydrolases (GH) in 31 proteins; GlycosylTransferases (GT) in 38 proteins; Polysaccharide Lyases (PL) in 2 proteins; Carbohydrate Esterases (CE) in 3 proteins; Auxiliary Activitys (AA) in 1 proteins; Carbohydrate-Binding Modules (CBM) in 7 proteins

GH3
  HU772_008315 (NagZ) [QXI40904.1]
  HU772_005235 (BglX) [QXI39489.1]
GH5
  HU772_006325 [QXI39698.1]
GH13
  HU772_015745 [QXI36802.1]
  HU772_009170 [QXI40219.1]
  HU772_009175 (TreS) [QXI40220.1]
GH15
  HU772_015700 [QXI40967.1]
GH17
  HU772_006645 [QXI39759.1]
GH17+GT2
  HU772_019055 [QXI37420.1]
GH18
  HU772_013815 [QXI36432.1]
GH19
  HU772_018605 [QXI37335.1]
  HU772_015645 [QXI36783.1]
GH23
  HU772_008855 [QXI40161.1]
  HU772_014315 [QXI36526.1]
  HU772_008250 [QXI40054.1]
  HU772_019575 (MltF) [QXI37515.1]
GH23+CBM50+CBM50
  HU772_016055 [QXI36858.1]
GH24
  HU772_010280 [QXI40426.1]
GH50
  HU772_005825 [QXI39605.1]
GH73
  HU772_017275 (FlgJ) [QXI37090.1]
GH77
  HU772_015740 (MalQ) [QXI36801.1]
GH102
  HU772_022705 [QXI38102.1]
GH103
  HU772_003075 [QXI39091.1]
  HU772_003030 (MltB) [QXI39083.1]
GH186
  HU772_022980 [QXI38154.1]
GHnc
  HU772_003935 [QXI39243.1]
  HU772_007550 (MltG) [QXI39930.1]
  HU772_003035 [QXI39084.1]
GT2
  HU772_006990 [QXI39827.1]
  HU772_004415 [QXI39333.1]
  HU772_011055 [QXI40570.1]
  HU772_022515 [QXI38064.1]
  HU772_022975 (MdoH) [QXI38153.1]
  HU772_012095 [QXI40771.1]
  HU772_009425 [QXI40269.1]
  HU772_012090 [QXI40770.1]
  HU772_006900 [QXI39809.1]
  HU772_004240 [QXI39299.1]
GT4
  HU772_022540 [QXI38069.1]
  HU772_005040 [QXI39451.1]
  HU772_006870 [QXI39803.1]
  HU772_001840 [QXI38862.1]
  HU772_006845 [QXI39798.1]
  HU772_022520 [QXI38065.1]
  HU772_008210 [QXI40046.1]
  HU772_020765 [QXI37738.1]
GT5
  HU772_015730 (GlgA) [QXI36799.1]
GT9
  HU772_001835 (WaaC) [QXI38861.1]
  HU772_001830 (WaaF) [QXI38860.1]
GT19
  HU772_018925 (LpxB) [QXI37394.1]
GT28
  HU772_004675 (MurG) [QXI39378.1]
GT30
  HU772_022470 (WaaA) [QXI38055.1]
GT35
  HU772_023060 [QXI38169.1]
GT51
  HU772_023380 (MtgA) [QXI38232.1]
  HU772_021845 (PbpC) [QXI37936.1]
  HU772_023265 [QXI38209.1]
  HU772_003670 (MrcB) [QXI39201.1]
GT104
  HU772_007250 (EarP) [QXI39878.1]
GT119
  HU772_004670 (FtsW) [QXI40890.1]
  HU772_003025 (RodA) [QXI40874.1]
GT121
  HU772_022510 [QXI38063.1]
  HU772_012100 [QXI40772.1]
GTnc
  HU772_013040 [QXI36288.1]
  HU772_011410 (NrfB) [QXI40639.1]
  HU772_006965 [QXI39822.1]
PL5
  HU772_009385 [QXI40261.1]
  HU772_004385 [QXI39327.1]
CE4
  HU772_016775 (PuuE) [QXI36996.1]
CE9
  HU772_019540 (NagA) [QXI37509.1]
CE11
  HU772_004705 (LpxC) [QXI39384.1]
AA10
  HU772_013820 [QXI36433.1]
CBM48+GH13
  HU772_015755 (GlgX) [QXI36804.1]
  HU772_009180 (GlgB) [QXI40221.1]
  HU772_015735 (TreZ) [QXI36800.1]
CBM50
  HU772_001185 (LysM) [QXI38741.1]
  HU772_018840 [QXI37378.1]
  HU772_022320 [QXI38027.1]